Organism: Inhella inkyongensis. Proteins placed by automatic annotation (unreviewed entries).

Sub-pathway: dimethylallyl diphosphate from (2E)-4-hydroxy-3-methylbutenyl diphosphate
Step 1 of 1: 4-hydroxy-3-methylbut-2-enyl diphosphate reductase (EC 1.17.7.4). Genes: ispH (HNQ51_003375, A0A840SB80)
  dimethylallyl diphosphate + 2 oxidized [2Fe-2S]-[ferredoxin] + H2O = (2E)-4-hydroxy-3-methylbut-2-enyl diphosphate + 2 reduced [2Fe-2S]-[ferredoxin] + 2 H(+) [RHEA:24825]
  isopentenyl diphosphate + 2 oxidized [2Fe-2S]-[ferredoxin] + H2O = (2E)-4-hydroxy-3-methylbut-2-enyl diphosphate + 2 reduced [2Fe-2S]-[ferredoxin] + 2 H(+) [RHEA:24488]

Pathway: dimethylallyl diphosphate biosynthesis (isoprenoid biosynthesis) in Inhella inkyongensis.
